A KEGG organism pathway
Organism: Methylocystis sp. MJC1 (Prokaryotes > Bacteria > Alphaproteobacteria > Methylocystis)
The steps and any description are KEGG's general ones. This genome's genes are matched to them by orthology.
Only part of this genome's gene assignments is listed here.

Reactions
- 5-Carboxy-2-pentenoyl-CoA => (3S)-3-Hydroxyadipyl-CoA. 5-Carboxy-2-pentenoyl-CoA + H2O <=> (3S)-3-Hydroxyadipyl-CoA (R06942, EC 4.2.1.17). Catalysed by enoyl-CoA hydratase: OGR47_13060; 3-hydroxyacyl-CoA dehydrogenase / enoyl-CoA hydratase / 3-hydroxybutyryl-CoA epimerase: OGR47_02930.
- (3S)-3-Hydroxyadipyl-CoA => 3-Oxoadipyl-CoA. (3S)-3-Hydroxyadipyl-CoA + NAD+ <=> 3-Oxoadipyl-CoA + NADH + H+ (R06941, EC 1.1.1.35). Catalysed by 3-hydroxyacyl-CoA dehydrogenase / enoyl-CoA hydratase / 3-hydroxybutyryl-CoA epimerase: OGR47_02930.
- Cyclohexyl isocyanide => N-Cyclohexylformamide. N-Cyclohexylformamide <=> Cyclohexyl isocyanide + H2O (R05771, EC 4.2.1.103). Catalysed by cyclohexyl-isocyanide hydratase: OGR47_02165, OGR47_18525, OGR47_20670.

This pathway is Caprolactam degradation - Methylocystis sp. MJC1.
KEGG pathway memc00930
Class: Metabolism > Xenobiotics biodegradation and metabolism
